Organism: Streptomyces botrytidirepellens. Proteins placed by automatic annotation (unreviewed entries).

Sub-pathway: L-histidine from 5-phospho-alpha-D-ribose 1-diphosphate
Step 1 of 9: ATP phosphoribosyltransferase (EC 2.4.2.17). Genes: hisG (EEJ42_37240, A0A3M8TW69)
  1-(5-phospho-beta-D-ribosyl)-ATP + diphosphate = 5-phospho-alpha-D-ribose 1-diphosphate + ATP [RHEA:18473]
Step 2 of 9: phosphoribosyl-ATP diphosphatase (EC 3.6.1.31). Genes: hisE (EEJ42_37235, A0A3M8TVD7)
  1-(5-phospho-beta-D-ribosyl)-ATP + H2O = 1-(5-phospho-beta-D-ribosyl)-5'-AMP + diphosphate + H(+) [RHEA:22828]
Step 3 of 9: phosphoribosyl-AMP cyclohydrolase (EC 3.5.4.19); phosphoribosyl-ATP diphosphatase (EC 3.6.1.31). Genes: hisI (EEJ42_46325, A0A3M8SJU4)
  1-(5-phospho-beta-D-ribosyl)-5'-AMP + H2O = 1-(5-phospho-beta-D-ribosyl)-5-[(5-phospho-beta-D-ribosylamino)methylideneamino]imidazole-4-carboxamide [RHEA:20049]
  1-(5-phospho-beta-D-ribosyl)-ATP + H2O = 1-(5-phospho-beta-D-ribosyl)-5'-AMP + diphosphate + H(+) [RHEA:22828]
Step 4 of 9: 1-(5-phosphoribosyl)-5-[(5-phosphoribosylamino)methylideneamino]imidazole-4-carboxamide isomerase (EC 5.3.1.16); phosphoribosylanthranilate isomerase (EC 5.3.1.24). Genes: priA (EEJ42_46250, A0A3M8SLT3)
  1-(5-phospho-beta-D-ribosyl)-5-[(5-phospho-beta-D-ribosylamino)methylideneamino]imidazole-4-carboxamide = 5-[(5-phospho-1-deoxy-D-ribulos-1-ylimino)methylamino]-1-(5-phospho-beta-D-ribosyl)imidazole-4-carboxamide [RHEA:15469]
  N-(5-phospho-beta-D-ribosyl)anthranilate = 1-(2-carboxyphenylamino)-1-deoxy-D-ribulose 5-phosphate [RHEA:21540]
Step 5 of 9: imidazole glycerol-phosphate synthase (EC 4.3.2.10). Genes: hisF (EEJ42_46260, A0A3M8SJU5)
  5-[(5-phospho-1-deoxy-D-ribulos-1-ylimino)methylamino]-1-(5-phospho-beta-D-ribosyl)imidazole-4-carboxamide + L-glutamine = D-erythro-1-(imidazol-4-yl)glycerol 3-phosphate + 5-amino-1-(5-phospho-beta-D-ribosyl)imidazole-4-carboxamide + L-glutamate + H(+) [RHEA:24793]
Step 5 of 9: imidazole glycerol-phosphate synthase (EC 4.3.2.10); glutaminase (EC 3.5.1.2). Genes: hisH (EEJ42_46245, A0A3M8SQW9)
  5-[(5-phospho-1-deoxy-D-ribulos-1-ylimino)methylamino]-1-(5-phospho-beta-D-ribosyl)imidazole-4-carboxamide + L-glutamine = D-erythro-1-(imidazol-4-yl)glycerol 3-phosphate + 5-amino-1-(5-phospho-beta-D-ribosyl)imidazole-4-carboxamide + L-glutamate + H(+) [RHEA:24793]
  L-glutamine + H2O = L-glutamate + NH4(+) [RHEA:15889]
Step 6 of 9: imidazoleglycerol-phosphate dehydratase (EC 4.2.1.19). Genes: hisB (EEJ42_46240, A0A3M8SLE3)
  D-erythro-1-(imidazol-4-yl)glycerol 3-phosphate = 3-(imidazol-4-yl)-2-oxopropyl phosphate + H2O [RHEA:11040]
Step 7 of 9: histidinol-phosphate transaminase (EC 2.6.1.9). Genes: hisC (EEJ42_46235, A0A3M8SS67)
  L-histidinol phosphate + 2-oxoglutarate = 3-(imidazol-4-yl)-2-oxopropyl phosphate + L-glutamate [RHEA:23744]
Step 8 of 9: histidinol-phosphatase (EC 3.1.3.15). Genes: hisN (EEJ42_38135, A0A3M8TRU1)
  L-histidinol phosphate + H2O = L-histidinol + phosphate [RHEA:14465]
Step 9 of 9: histidinol dehydrogenase (EC 1.1.1.23). Genes: hisD (EEJ42_46230, A0A3M8SJY8)
  L-histidinol + 2 NAD(+) + H2O = L-histidine + 2 NADH + 3 H(+) [RHEA:20641]

Pathway: L-histidine biosynthesis (amino-acid biosynthesis) in Streptomyces botrytidirepellens.
